Amino acid metabolism > aspartate group amino acid biosynthesis > asparagine > asparagine aminotransaminase
Marchantia polymorpha, MapMan bin assignment (MapMan store resource 538)

Identifier: 4.2.1.3
Parent bin: Amino acid metabolism > aspartate group amino acid biosynthesis > asparagine

Genes assigned to this bin (2):
- mapoly0001s0436
- mapoly0066s0091
